MapMan bin: Lipid metabolism > lipid degradation > sphingolipid degradation > ceramidase activities > neutral ceramidase (NCER)
Species: Coffea canephora
Database: MapMan bin assignment (PLAZA 5.0)
Identifier: 5.7.5.2.1
Parent bin: Lipid metabolism > lipid degradation > sphingolipid degradation > ceramidase activities

Genes assigned to this bin (1):
- Cc01_g13680
